L-proline degradation I

Organism: Solanum tuberosum
Source: PotatoCyc table of 20230103 (computationally predicted pathway/genome database)

Identifier: PROUT-PWY
Synonyms: L-proline utilization
Pathway class: L-proline Degradation
Evidence in the reference record: experimental

Summary (from the reference record of this pathway):
Like in other organisms, proline degradation in plants is catalyzed by sequential actions of two enzymes, proline dehydrogenase 1 and 1-pyrroline-5-carboxylate dehydrogenase. The cofactor of the former is unknown, whereas 1-pyrroline-5-carboxylate dehydrogenase uses both NAD+ and NADP+ as a cofactor, with a preference for NAD+. Both enzymes are localized in the mitochondria [PMID 12223682].

Steps:
1. an electron-transfer quinone + L-proline [in] => an electron-transfer quinol + H+ [in] + (S)-1-pyrroline-5-carboxylate [in] (EC 1.5.5.2; RXN-14903; location: inner membrane (sensu Gram-negative Bacteria))
   enzyme: proline dehydrogenase, encoded by Soltu.DM.02G030160, Soltu.DM.02G030170
2. H+ + H2O + (S)-1-pyrroline-5-carboxylate <=> L-glutamate 5-semialdehyde (SPONTPRO-RXN; spontaneous)
3. L-glutamate 5-semialdehyde + H2O + NAD+ => L-glutamate + NADH + 2 H+ (EC 1.2.1.88; RXN-14116)
   enzyme: L-glutamate γ-semialdehyde dehydrogenase, encoded by Soltu.DM.06G007050, Soltu.DM.06G026110

Genes (4): Soltu.DM.02G030160, Soltu.DM.02G030170, Soltu.DM.06G007050, Soltu.DM.06G026110
